Pathway: Fatty acid degradation - Ahaetulla prasina (Asian vine snake)
KEGG pathway apri00071
Organism: Ahaetulla prasina (Asian vine snake) (Eukaryotes > Animals > Reptiles > Squamata)
Projected from a reference pathway through KEGG orthologs, so not all of it need apply to this organism.
Class: Metabolism > Lipid metabolism

## beta-Oxidation (module M00087, complete in this genome)
1. Palmitoyl-CoA => trans-Hexadec-2-enoyl-CoA. Palmitoyl-CoA + FAD <=> trans-Hexadec-2-enoyl-CoA + FADH2 (R01279, EC 1.3.3.6, 1.3.8.7, 1.3.8.9). Catalysed by acyl-CoA oxidase: ACOX1 (131189667), ACOX3 (131203404); acyl-CoA dehydrogenase: ACADM (131195556); very long chain acyl-CoA dehydrogenase: ACADVL (131196872), 131200568.
2. trans-Hexadec-2-enoyl-CoA <=> (S)-3-Hydroxyhexadecanoyl-CoA. (S)-3-Hydroxyhexadecanoyl-CoA <=> trans-Hexadec-2-enoyl-CoA + H2O (R04738, EC 4.2.1.17). Catalysed by enoyl-CoA hydratase: ECHS1 (131192119); enoyl-CoA hydratase / 3-hydroxyacyl-CoA dehydrogenase / 3,2-trans-enoyl-CoA isomerase: EHHADH (131200954); enoyl-CoA hydratase / long-chain 3-hydroxyacyl-CoA dehydrogenase: HADHA (131188979).
3. (S)-3-Hydroxyhexadecanoyl-CoA <=> 3-Oxopalmitoyl-CoA. (S)-3-Hydroxyhexadecanoyl-CoA + NAD+ <=> 3-Oxopalmitoyl-CoA + NADH + H+ (R04737, EC 1.1.1.211, 1.1.1.35). Catalysed by 3-hydroxyacyl-CoA dehydrogenase: HADH (131203259); enoyl-CoA hydratase / 3-hydroxyacyl-CoA dehydrogenase / 3,2-trans-enoyl-CoA isomerase: EHHADH; enoyl-CoA hydratase / long-chain 3-hydroxyacyl-CoA dehydrogenase: HADHA.
4. 3-Oxopalmitoyl-CoA <=> Tetradecanoyl-CoA + Acetyl-CoA. Tetradecanoyl-CoA + Acetyl-CoA <=> CoA + 3-Oxopalmitoyl-CoA (R03991, EC 2.3.1.16). Catalysed by acetyl-CoA acyltransferase 2: ACAA2 (131192113); acetyl-CoA acyltransferase: HADHB (131188980); acetyl-CoA acyltransferase 1: ACAA1 (131198538).
5. Tetradecanoyl-CoA => trans-Tetradec-2-enoyl-CoA. Tetradecanoyl-CoA + FAD <=> trans-Tetradec-2-enoyl-CoA + FADH2 (R03990, EC 1.3.3.6, 1.3.8.7, 1.3.8.9). Catalysed by acyl-CoA oxidase: ACOX1, ACOX3; acyl-CoA dehydrogenase: ACADM; very long chain acyl-CoA dehydrogenase: ACADVL, 131200568.
6. trans-Tetradec-2-enoyl-CoA <=> (S)-3-Hydroxytetradecanoyl-CoA. (S)-3-Hydroxytetradecanoyl-CoA <=> trans-Tetradec-2-enoyl-CoA + H2O (R04740, EC 4.2.1.17). Catalysed by enoyl-CoA hydratase: ECHS1; enoyl-CoA hydratase / 3-hydroxyacyl-CoA dehydrogenase / 3,2-trans-enoyl-CoA isomerase: EHHADH; enoyl-CoA hydratase / long-chain 3-hydroxyacyl-CoA dehydrogenase: HADHA.
7. (S)-3-Hydroxytetradecanoyl-CoA <=> 3-Oxotetradecanoyl-CoA. (S)-3-Hydroxytetradecanoyl-CoA + NAD+ <=> 3-Oxotetradecanoyl-CoA + NADH (R04739, EC 1.1.1.211, 1.1.1.35). Catalysed by 3-hydroxyacyl-CoA dehydrogenase: HADH; enoyl-CoA hydratase / 3-hydroxyacyl-CoA dehydrogenase / 3,2-trans-enoyl-CoA isomerase: EHHADH; enoyl-CoA hydratase / long-chain 3-hydroxyacyl-CoA dehydrogenase: HADHA.
8. 3-Oxotetradecanoyl-CoA <=> Lauroyl-CoA + Acetyl-CoA. Lauroyl-CoA + Acetyl-CoA <=> CoA + 3-Oxotetradecanoyl-CoA (R03858, EC 2.3.1.16). Catalysed by acetyl-CoA acyltransferase 2: ACAA2; acetyl-CoA acyltransferase: HADHB; acetyl-CoA acyltransferase 1: ACAA1.
9. Lauroyl-CoA => 2-trans-Dodecenoyl-CoA. Lauroyl-CoA + FAD <=> 2-trans-Dodecenoyl-CoA + FADH2 (R03857, EC 1.3.3.6, 1.3.8.7). Catalysed by acyl-CoA oxidase: ACOX1, ACOX3; acyl-CoA dehydrogenase: ACADM.
10. 2-trans-Dodecenoyl-CoA <=> (S)-3-Hydroxydodecanoyl-CoA. (S)-3-Hydroxydodecanoyl-CoA <=> 2-trans-Dodecenoyl-CoA + H2O (R04170, EC 4.2.1.17). Catalysed by enoyl-CoA hydratase: ECHS1; enoyl-CoA hydratase / 3-hydroxyacyl-CoA dehydrogenase / 3,2-trans-enoyl-CoA isomerase: EHHADH; enoyl-CoA hydratase / long-chain 3-hydroxyacyl-CoA dehydrogenase: HADHA.
11. (S)-3-Hydroxydodecanoyl-CoA <=> 3-Oxododecanoyl-CoA. (S)-3-Hydroxydodecanoyl-CoA + NAD+ <=> 3-Oxododecanoyl-CoA + NADH + H+ (R04741, EC 1.1.1.211, 1.1.1.35). Catalysed by 3-hydroxyacyl-CoA dehydrogenase: HADH; enoyl-CoA hydratase / 3-hydroxyacyl-CoA dehydrogenase / 3,2-trans-enoyl-CoA isomerase: EHHADH; enoyl-CoA hydratase / long-chain 3-hydroxyacyl-CoA dehydrogenase: HADHA.
12. 3-Oxododecanoyl-CoA <=> Decanoyl-CoA + Acetyl-CoA. Decanoyl-CoA + Acetyl-CoA <=> CoA + 3-Oxododecanoyl-CoA (R04742, EC 2.3.1.16). Catalysed by acetyl-CoA acyltransferase 2: ACAA2; acetyl-CoA acyltransferase: HADHB; acetyl-CoA acyltransferase 1: ACAA1.
13. Decanoyl-CoA => trans-Dec-2-enoyl-CoA. Decanoyl-CoA + FAD <=> trans-Dec-2-enoyl-CoA + FADH2 (R04754, EC 1.3.3.6, 1.3.8.7). Catalysed by acyl-CoA oxidase: ACOX1, ACOX3; acyl-CoA dehydrogenase: ACADM.
14. trans-Dec-2-enoyl-CoA <=> (S)-Hydroxydecanoyl-CoA. (S)-Hydroxydecanoyl-CoA <=> trans-Dec-2-enoyl-CoA + H2O (R04744, EC 4.2.1.17). Catalysed by enoyl-CoA hydratase: ECHS1; enoyl-CoA hydratase / 3-hydroxyacyl-CoA dehydrogenase / 3,2-trans-enoyl-CoA isomerase: EHHADH; enoyl-CoA hydratase / long-chain 3-hydroxyacyl-CoA dehydrogenase: HADHA.
15. (S)-Hydroxydecanoyl-CoA <=> 3-Oxodecanoyl-CoA. (S)-Hydroxydecanoyl-CoA + NAD+ <=> 3-Oxodecanoyl-CoA + NADH + H+ (R04743, EC 1.1.1.211, 1.1.1.35). Catalysed by 3-hydroxyacyl-CoA dehydrogenase: HADH; enoyl-CoA hydratase / 3-hydroxyacyl-CoA dehydrogenase / 3,2-trans-enoyl-CoA isomerase: EHHADH; enoyl-CoA hydratase / long-chain 3-hydroxyacyl-CoA dehydrogenase: HADHA.
16. 3-Oxodecanoyl-CoA <=> Octanoyl-CoA + Acetyl-CoA. Octanoyl-CoA + Acetyl-CoA <=> CoA + 3-Oxodecanoyl-CoA (R03778, EC 2.3.1.16). Catalysed by acetyl-CoA acyltransferase 2: ACAA2; acetyl-CoA acyltransferase: HADHB; acetyl-CoA acyltransferase 1: ACAA1.
17. Octanoyl-CoA => trans-Oct-2-enoyl-CoA. Octanoyl-CoA + FAD <=> trans-Oct-2-enoyl-CoA + FADH2 (R03777, EC 1.3.3.6, 1.3.8.7). Catalysed by acyl-CoA oxidase: ACOX1, ACOX3; acyl-CoA dehydrogenase: ACADM.
18. trans-Oct-2-enoyl-CoA <=> (S)-3-Hydroxyoctanoyl-CoA. (S)-3-Hydroxyoctanoyl-CoA <=> trans-Oct-2-enoyl-CoA + H2O (R04746, EC 4.2.1.17). Catalysed by enoyl-CoA hydratase: ECHS1; enoyl-CoA hydratase / 3-hydroxyacyl-CoA dehydrogenase / 3,2-trans-enoyl-CoA isomerase: EHHADH; enoyl-CoA hydratase / long-chain 3-hydroxyacyl-CoA dehydrogenase: HADHA.
19. (S)-3-Hydroxyoctanoyl-CoA <=> 3-Oxooctanoyl-CoA. (S)-3-Hydroxyoctanoyl-CoA + NAD+ <=> 3-Oxooctanoyl-CoA + NADH + H+ (R04745, EC 1.1.1.211, 1.1.1.35). Catalysed by 3-hydroxyacyl-CoA dehydrogenase: HADH; enoyl-CoA hydratase / 3-hydroxyacyl-CoA dehydrogenase / 3,2-trans-enoyl-CoA isomerase: EHHADH; enoyl-CoA hydratase / long-chain 3-hydroxyacyl-CoA dehydrogenase: HADHA.
20. 3-Oxooctanoyl-CoA <=> Hexanoyl-CoA + Acetyl-CoA. Hexanoyl-CoA + Acetyl-CoA <=> CoA + 3-Oxooctanoyl-CoA (R04747, EC 2.3.1.16). Catalysed by acetyl-CoA acyltransferase 2: ACAA2; acetyl-CoA acyltransferase: HADHB; acetyl-CoA acyltransferase 1: ACAA1.
21. Hexanoyl-CoA => trans-Hex-2-enoyl-CoA. Hexanoyl-CoA + FAD <=> trans-Hex-2-enoyl-CoA + FADH2 (R04751, EC 1.3.3.6, 1.3.8.1, 1.3.8.5, 1.3.8.7). Catalysed by acyl-CoA oxidase: ACOX1, ACOX3; butyryl-CoA dehydrogenase: ACADS (131185793); acyl-CoA dehydrogenase: ACADM; short-chain 2-methylacyl-CoA dehydrogenase: ACADSB (131201496).
22. trans-Hex-2-enoyl-CoA <=> (S)-Hydroxyhexanoyl-CoA. (S)-Hydroxyhexanoyl-CoA <=> trans-Hex-2-enoyl-CoA + H2O (R04749, EC 4.2.1.17). Catalysed by enoyl-CoA hydratase: ECHS1; enoyl-CoA hydratase / 3-hydroxyacyl-CoA dehydrogenase / 3,2-trans-enoyl-CoA isomerase: EHHADH; enoyl-CoA hydratase / long-chain 3-hydroxyacyl-CoA dehydrogenase: HADHA.
23. (S)-Hydroxyhexanoyl-CoA <=> 3-Oxohexanoyl-CoA. (S)-Hydroxyhexanoyl-CoA + NAD+ <=> 3-Oxohexanoyl-CoA + NADH + H+ (R04748, EC 1.1.1.211, 1.1.1.35). Catalysed by 3-hydroxyacyl-CoA dehydrogenase: HADH; enoyl-CoA hydratase / 3-hydroxyacyl-CoA dehydrogenase / 3,2-trans-enoyl-CoA isomerase: EHHADH; enoyl-CoA hydratase / long-chain 3-hydroxyacyl-CoA dehydrogenase: HADHA.
24. 3-Oxohexanoyl-CoA <=> Butanoyl-CoA + Acetyl-CoA. Acetyl-CoA + Butanoyl-CoA <=> CoA + 3-Oxohexanoyl-CoA (R01177, EC 2.3.1.16, 2.3.1.9). Catalysed by acetyl-CoA C-acetyltransferase: ACAT2 (131190897), 131190905, ACAT1 (131199332); acetyl-CoA acyltransferase 2: ACAA2; acetyl-CoA acyltransferase: HADHB; acetyl-CoA acyltransferase 1: ACAA1.
25. Butanoyl-CoA => Crotonoyl-CoA. Butanoyl-CoA + FAD <=> FADH2 + Crotonoyl-CoA (R01175, EC 1.3.3.6, 1.3.8.1, 1.3.8.7). Catalysed by acyl-CoA oxidase: ACOX1, ACOX3; butyryl-CoA dehydrogenase: ACADS; acyl-CoA dehydrogenase: ACADM; short-chain 2-methylacyl-CoA dehydrogenase: ACADSB.
26. Crotonoyl-CoA <=> (S)-3-Hydroxybutanoyl-CoA. (S)-3-Hydroxybutanoyl-CoA <=> Crotonoyl-CoA + H2O (R03026, EC 4.2.1.17). Catalysed by enoyl-CoA hydratase: ECHS1; enoyl-CoA hydratase / 3-hydroxyacyl-CoA dehydrogenase / 3,2-trans-enoyl-CoA isomerase: EHHADH; enoyl-CoA hydratase / long-chain 3-hydroxyacyl-CoA dehydrogenase: HADHA.
27. (S)-3-Hydroxybutanoyl-CoA <=> Acetoacetyl-CoA. (S)-3-Hydroxybutanoyl-CoA + NAD+ <=> Acetoacetyl-CoA + NADH + H+ (R01975, EC 1.1.1.35). Catalysed by 3-hydroxyacyl-CoA dehydrogenase: HADH; enoyl-CoA hydratase / 3-hydroxyacyl-CoA dehydrogenase / 3,2-trans-enoyl-CoA isomerase: EHHADH.
28. Acetoacetyl-CoA <=> Acetyl-CoA. 2 Acetyl-CoA <=> CoA + Acetoacetyl-CoA (R00238, EC 2.3.1.16, 2.3.1.9). Catalysed by acetyl-CoA C-acetyltransferase: ACAT2, 131190905, ACAT1; acetyl-CoA acyltransferase 2: ACAA2; acetyl-CoA acyltransferase: HADHB; acetyl-CoA acyltransferase 1: ACAA1.

## Further reactions
Hexadecanoic acid <=> Palmitoyl-CoA. ATP + Hexadecanoic acid + CoA <=> AMP + Palmitoyl-CoA + Diphosphate (R01280, EC 6.2.1.3). Catalysed by long-chain-fatty-acid---CoA ligase: ACSL4 (131183935), ACSL6 (131192341), ACSL3 (131200598), ACSL5 (131201127), ACSL1 (131202879); long-chain-fatty-acid---CoA ligase: ACSBG1 (131184681), ACSBG2 (131188448).
L-Palmitoylcarnitine => Palmitoyl-CoA. Palmitoyl-CoA + L-Carnitine <=> CoA + L-Palmitoylcarnitine (R01923, EC 2.3.1.21). Catalysed by carnitine O-palmitoyltransferase 1, liver isoform: CPT1A (131184751), CPT1C (131196812); carnitine O-palmitoyltransferase 2: 131191097, CPT2 (131194307); carnitine O-palmitoyltransferase 1, muscle isoform: CPT1B (131201825).
Glutaryl-CoA => Crotonoyl-CoA. Glutaryl-CoA + FAD <=> FADH2 + Crotonoyl-CoA + CO2 (R02487, EC 1.3.8.6). Catalysed by glutaryl-CoA dehydrogenase: GCDH (131192280).
cis,cis-3,6-Dodecadienoyl-CoA <=> trans,cis-Lauro-2,6-dienoyl-CoA (R04756, EC 5.3.3.8). Catalysed by enoyl-CoA hydratase / 3-hydroxyacyl-CoA dehydrogenase / 3,2-trans-enoyl-CoA isomerase: EHHADH; Delta3-Delta2-enoyl-CoA isomerase: ECI1 (131185254); Delta3-Delta2-enoyl-CoA isomerase: ECI2 (131195633).
Primary alcohol <=> Aldehyde. Primary alcohol + NAD+ <=> Aldehyde + NADH + H+ (R00623, EC 1.1.1.1). Catalysed by S-(hydroxymethyl)glutathione dehydrogenase / alcohol dehydrogenase: 131202862; alcohol dehydrogenase 1/7: 131203427, 131203428.
Aldehyde <=> Fatty acid. Aldehyde + NAD+ + H2O <=> Fatty acid + NADH + H+ (R00631, EC 1.2.1.3). Catalysed by aldehyde dehydrogenase (NAD+): ALDH2 (131185483), ALDH3A2 (131188536), ALDH16A1 (131196806); aldehyde dehydrogenase family 9 member A1: 131194855; aldehyde dehydrogenase family 7 member A1: ALDH7A1 (131191086).
Fatty acid => omega-Hydroxy fatty acid. Fatty acid + Oxygen + [Reduced NADPH---hemoprotein reductase] <=> omega-Hydroxy fatty acid + [Oxidized NADPH---hemoprotein reductase] + H2O (R01348, EC 1.14.14.80). Catalysed by long-chain fatty acid omega-monooxygenase: 131203219.

## Modules complete in this genome
beta-Oxidation, acyl-CoA synthesis (M00086)
beta-Oxidation (M00087)
